# Protein translocation > mitochondrion > inner mitochondrion membrane TIM translocation system > component Pam18

Organism: Aegilops tauschii
Source: MapMan bin assignment (PLAZA 5.0)

Genes assigned to this bin (2):
- AET3Gv20293200
- AET5Gv20945700

Identifier: 23.2.3.2
Parent bin: Protein translocation > mitochondrion > inner mitochondrion membrane TIM translocation system
